Organism: Simiduia aestuariiviva. Proteins placed by automatic annotation (unreviewed entries).

Sub-pathway: L-glutamate 5-semialdehyde from L-glutamate
Step 1 of 2: glutamate 5-kinase (EC 2.7.2.11). Genes: proB (FHS30_003326, A0A839UUJ8)
  L-glutamate + ATP = L-glutamyl 5-phosphate + ADP [RHEA:14877]
Step 2 of 2: glutamate-5-semialdehyde dehydrogenase (EC 1.2.1.41). Genes: proA (FHS30_002490, A0A839UN61)
  L-glutamate 5-semialdehyde + phosphate + NADP(+) = L-glutamyl 5-phosphate + NADPH + H(+) [RHEA:19541]

Sub-pathway: L-proline from L-glutamate 5-semialdehyde
Step 1 of 1: pyrroline-5-carboxylate reductase (EC 1.5.1.2). Genes: proC (FHS30_000092, A0A839UME9)
  L-proline + NAD(+) = (S)-1-pyrroline-5-carboxylate + NADH + 2 H(+) [RHEA:14105]
  L-proline + NADP(+) = (S)-1-pyrroline-5-carboxylate + NADPH + 2 H(+) [RHEA:14109]

Pathway: L-proline biosynthesis (amino-acid biosynthesis) in Simiduia aestuariiviva.
